Cofactor biosyntheses

Organism: Setaria italica
Source: Plant Reactome R-SIT-2867929

Inferred computationally, by protein orthology, from the curated rice pathway; names of forms and residue numbers follow that pathway's proteins.

Part of: Metabolism and regulation
Sub-pathways:
- Ascorbate biosynthesis
- Biotin biosynthesis II
- Chlorophyll a biosynthesis I
- Chlorophyll a biosynthesis II
- Chlorophyll cycle
- Flavin biosynthesis
- Folate polyglutamylation I
- Folate polyglutamylation II
- Gamma-glutamyl cycle
- Glutathione biosynthesis
- Glutathione redox reactions I
- Glutathione redox reactions II
- Methylerythritol phosphate pathway
- NAD biosynthesis I (from aspartate)
- Pantothenate and coenzyme A biosynthesis III
- Pantothenate biosynthesis I
- Pantothenate biosynthesis II
- Pantothenate biosynthesis III
- Phylloquinone biosynthesis
- Pyridoxal 5'-phosphate biosynthesis
- Pyridoxal 5'-phosphate salvage pathway
- Pyridoxamine anabolism
- Tetrahydrofolate biosynthesis I
- Tetrahydrofolate biosynthesis II
- Tetrapyrrole biosynthesis I
- Thiamine biosynthesis
- Vitamin E biosynthesis

Participating genes (sub-pathways included) (97): LOC101752538, LOC101752673, LOC101752979, LOC101753211, LOC101753596, LOC101754303, LOC101755195, LOC101755270, LOC101755545, LOC101755660, LOC101756029, LOC101756387, LOC101757458, LOC101757740, LOC101757872, LOC101758015, LOC101758155, LOC101759106, LOC101759266, LOC101759990, LOC101760178, LOC101761672, LOC101762054, LOC101762145, LOC101762477, LOC101762712, LOC101762852, LOC101763453, LOC101763667, LOC101763679, LOC101764038, LOC101764497, LOC101764634, LOC101764742, LOC101764766, LOC101765379, LOC101765546, LOC101767252, LOC101768331, LOC101768425, LOC101769296, LOC101769682, LOC101770243, LOC101770429, LOC101770687, LOC101771361, LOC101772314, LOC101772369, LOC101772495, LOC101773336, LOC101773590, LOC101775060, LOC101775096, LOC101775837, LOC101776055, LOC101776343, LOC101776634, LOC101776659, LOC101776814, LOC101778011, LOC101778042, LOC101778058, LOC101778090, LOC101778216, LOC101778567, LOC101779322, LOC101779357, LOC101780781, LOC101780792, LOC101780905, LOC101781146, LOC101782252, LOC101782682, LOC101783509, LOC101783523, LOC101783710, LOC101783739, LOC101783787, LOC101784334, LOC101784601, LOC101784760, LOC101784788, LOC101784978, LOC101785039, LOC101785092, LOC101785445, LOC101786037, LOC101786142, LOC101786264, LOC101786580, LOC101786789, LOC101786937, LOC105915176, SETIT_017353mg, SETIT_029695mg, SETIT_035010mg, SETIT_036841mg